A KEGG organism pathway
Organism: Sphingomonas panacisoli (Prokaryotes > Bacteria > Alphaproteobacteria > Sphingomonas)
The steps and any description are KEGG's general ones. This genome's genes are matched to them by orthology.
Only part of this genome's gene assignments is listed here.

## Reactions
  3-[(3aS,4S,5R,7aS)-5-Hydroxy-7a-methyl-1-oxooctahydro-1H-inden-4-yl]-3-oxopropanoyl-CoA => Acetyl-CoA + (3aS,4S,5R,7aS)-5-Hydroxy-7a-methyl-1-oxooctahydro-1H-indene-4-carboxyl-CoA. 3-[(3aS,4S,5R,7aS)-5-Hydroxy-7a-methyl-1-oxooctahydro-1H-inden-4-yl]-3-oxopropanoyl-CoA + CoA <=> (3aS,4S,5R,7aS)-5-Hydroxy-7a-methyl-1-oxooctahydro-1H-indene-4-carboxyl-CoA + Acetyl-CoA (R13479, EC 2.3.1.16). Catalysed by acetyl-CoA acyltransferase: FPZ24_02855, FPZ24_05945.
  9-Carboxy-6-methyl-3,7-dioxononanoyl-CoA => Acetyl-CoA + 7-Carboxy-4-methyl-5-oxoheptanoyl-CoA. 9-Carboxy-6-methyl-3,7-dioxononanoyl-CoA + CoA <=> 7-Carboxy-4-methyl-5-oxoheptanoyl-CoA + Acetyl-CoA (R13483, EC 2.3.1.16). Catalysed by acetyl-CoA acyltransferase: FPZ24_02855, FPZ24_05945.
  Delta4-Dafachronic acid => (25S)-3-Oxocholest-4-en-26-oyl-CoA. ATP + Delta4-Dafachronic acid + CoA <=> AMP + Diphosphate + (25S)-3-Oxocholest-4-en-26-oyl-CoA (R10770, EC 6.2.1.42). Catalysed by 3-oxocholest-4-en-26-oate---CoA ligase: FPZ24_01035.
  (25R)-3-Oxocholest-4-en-26-oate => (25R)-3-Oxocholest-4-en-26-oyl-CoA. (25R)-3-Oxocholest-4-en-26-oate + ATP + CoA <=> (25R)-3-Oxocholest-4-en-26-oyl-CoA + AMP + Diphosphate (R13461, EC 6.2.1.42). Catalysed by 3-oxocholest-4-en-26-oate---CoA ligase: FPZ24_01035.
  (25R)-3-Oxocholest-4-en-26-oyl-CoA <=> (25S)-3-Oxocholest-4-en-26-oyl-CoA (R13462, EC 5.1.99.4). Catalysed by alpha-methylacyl-CoA racemase: FPZ24_05955.
  3,24-Dioxocholest-4-en-26-oyl-CoA => Propanoyl-CoA + 3-Oxochol-4-en-24-oyl-CoA. 3,24-Dioxocholest-4-en-26-oyl-CoA + CoA <=> 3-Oxochol-4-en-24-oyl-CoA + Propanoyl-CoA (R13467, EC 2.3.1.16). Catalysed by acetyl-CoA acyltransferase: FPZ24_02855, FPZ24_05945.
  3,22-Dioxochol-4-en-24-oyl-CoA => Acetyl-CoA + 3-Oxopregnene-20-carboxyl-CoA. 3,22-Dioxochol-4-en-24-oyl-CoA + CoA <=> 3-Oxopregnene-20-carboxyl-CoA + Acetyl-CoA (R13471, EC 2.3.1.16). Catalysed by acetyl-CoA acyltransferase: FPZ24_02855, FPZ24_05945.

This pathway is Steroid degradation - Sphingomonas panacisoli.
KEGG pathway spai00984
Class: Metabolism > Xenobiotics biodegradation and metabolism
